Pathway: Ribosome - Candidatus Ponderosibacter sp. Uisw_141_02
KEGG pathway pond03010
Organism: Candidatus Ponderosibacter sp. Uisw_141_02 (Prokaryotes > Bacteria > Alphaproteobacteria > Ponderosibacter)
The steps and any description are KEGG's general ones. This genome's genes are matched to them by orthology.
Only part of this genome's gene assignments is listed here.
Class: Genetic Information Processing > Translation

[Genes]
rplJ (ABXT40_03310): large subunit ribosomal protein L10 [K02864]
rplK (ABXT40_03300): large subunit ribosomal protein L11 [K02867]
rplN (ABXT40_03405): large subunit ribosomal protein L14 [K02874]
rplO (ABXT40_03450): large subunit ribosomal protein L15 [K02876]
rplP (ABXT40_03390): large subunit ribosomal protein L16 [K02878]
rplR (ABXT40_03435): large subunit ribosomal protein L18 [K02881]
rplT (ABXT40_09090): large subunit ribosomal protein L20 [K02887]
rplU (ABXT40_10885): large subunit ribosomal protein L21 [K02888]
rplV (ABXT40_03380): large subunit ribosomal protein L22 [K02890]
ABXT40_03365: 50S ribosomal protein L23 [K02892]
rplX (ABXT40_03410): large subunit ribosomal protein L24 [K02895]
rpmA (ABXT40_10890): large subunit ribosomal protein L27 [K02899]
rpmB (ABXT40_10650): large subunit ribosomal protein L28 [K02902]
rpmC (ABXT40_03395): large subunit ribosomal protein L29 [K02904]
rplC (ABXT40_03355): large subunit ribosomal protein L3 [K02906]
rpmD (ABXT40_03445): large subunit ribosomal protein L30 [K02907]
rpmE (ABXT40_02750): large subunit ribosomal protein L31 [K02909]
rpmG (ABXT40_06600): large subunit ribosomal protein L33 [K02913]
rpmH (ABXT40_00370): large subunit ribosomal protein L34 [K02914]
ykgO (ABXT40_07205): large subunit ribosomal protein L36 [K02919]
rplE (ABXT40_03415): large subunit ribosomal protein L5 [K02931]
rplL (ABXT40_03315): large subunit ribosomal protein L7/L12 [K02935]
rplI (ABXT40_06725): large subunit ribosomal protein L9 [K02939]
rpsA (ABXT40_09200): small subunit ribosomal protein S1 [K02945]
rpsK (ABXT40_03470): 30S ribosomal protein S11 [K02948]
rpsL (ABXT40_03330): small subunit ribosomal protein S12 [K02950]
rpsM (ABXT40_03465): small subunit ribosomal protein S13 [K02952]
rpsN (ABXT40_03420): small subunit ribosomal protein S14 [K02954]
rpsP (ABXT40_11075): small subunit ribosomal protein S16 [K02959]
rpsQ (ABXT40_03400): small subunit ribosomal protein S17 [K02961]
rpsR (ABXT40_06720): small subunit ribosomal protein S18 [K02963]
rpsS (ABXT40_03375): small subunit ribosomal protein S19 [K02965]
rpsB (ABXT40_06005): small subunit ribosomal protein S2 [K02967]
rpsU (ABXT40_01060): small subunit ribosomal protein S21 [K02970]
rpsC (ABXT40_03385): small subunit ribosomal protein S3 [K02982]
rpsD (ABXT40_06930): small subunit ribosomal protein S4 [K02986]
rpsE (ABXT40_03440): small subunit ribosomal protein S5 [K02988]
rpsF (ABXT40_06715): small subunit ribosomal protein S6 [K02990]
rpsG (ABXT40_03335): small subunit ribosomal protein S7 [K02992]
rpsH (ABXT40_03425): small subunit ribosomal protein S8 [K02994]
rpsI (ABXT40_05870): small subunit ribosomal protein S9 [K02996]
